Phytohormone action > jasmonic acid > conjugation and degradation > jasmonoyl-amino acid carboxylase
Carpinus fangiana, MapMan bin assignment (PLAZA 5.0)

Identifier: 11.7.3.3
Parent bin: Phytohormone action > jasmonic acid > conjugation and degradation

Genes assigned to this bin (1):
- Cfa010054
